FAD biosynthesis in Gemmatimonas phototrophica

Class: Cofactor biosynthesis. Proteins placed by automatic annotation (unreviewed entries).

Sub-pathway: FAD from FMN
Step 1 of 1: FAD synthase (EC 2.7.7.2); riboflavin kinase (EC 2.7.1.26). Genes: GEMMAAP_08465 (A0A143BJT3)
  FMN + ATP + H(+) = FAD + diphosphate [RHEA:17237]
  riboflavin + ATP = FMN + ADP + H(+) [RHEA:14357]
